CTP biosynthesis via de novo pathway in Adhaeribacter arboris

Class: Pyrimidine metabolism. Proteins placed by automatic annotation (unreviewed entries).

Sub-pathway: UDP from UMP (UMPK route)
Step 1 of 1: UMP kinase (EC 2.7.4.22). Genes: pyrH (AHMF7605_13685, A0A2T2YG38)
  UMP + ATP = UDP + ADP [RHEA:24400]

Sub-pathway: CTP from UDP
Step 2 of 2: CTP synthase (glutamine hydrolyzing) (EC 6.3.4.2). Genes: pyrG (AHMF7605_07125, A0A2T2YCS9)
  UTP + L-glutamine + ATP + H2O = CTP + L-glutamate + ADP + phosphate + 2 H(+) [RHEA:26426]
  L-glutamine + H2O = L-glutamate + NH4(+) [RHEA:15889]
  UTP + NH4(+) + ATP = CTP + ADP + phosphate + 2 H(+) [RHEA:16597]
